Tetrahydrofolate interconversion in Coniochaeta pulveracea

Class: One-carbon metabolism. Proteins placed by automatic annotation (unreviewed entries).

Member: glycine hydroxymethyltransferase (EC 2.1.2.1). Genes: SHM2 (DL546_002216, A0A420Y1N8), SHM1 (DL546_008894, A0A420YFL5)
  (6R)-5,10-methylene-5,6,7,8-tetrahydrofolate + glycine + H2O = (6S)-5,6,7,8-tetrahydrofolate + L-serine [RHEA:15481]
Member: formate--tetrahydrofolate ligase (EC 6.3.4.3). Genes: ADE3 (DL546_003048, A0A420YNG1)
  (6S)-5,6,7,8-tetrahydrofolate + formate + ATP = (6R)-10-formyltetrahydrofolate + ADP + phosphate [RHEA:20221]
Other members. Genes: DL546_008139 (A0A420YDQ6), DL546_004593 (A0A420YHZ0)
